Organism: Cucumis sativus
Source: MapMan bin assignment (MapMan store resource 536)

Genes assigned to this bin (1):
- csav3_1g042730

MapMan bin: Lipid metabolism > glycerolipid metabolism > phosphatidylethanolamine biosynthesis > mitochondrial phosphatidylserine decarboxylation pathway > phosphatidylserine-transfer-dependent route > UPS2-Mdm35 phospholipid transfer complex > component UPS2
Identifier: 5.2.4.3.1.1.1
Parent bin: Lipid metabolism > glycerolipid metabolism > phosphatidylethanolamine biosynthesis > mitochondrial phosphatidylserine decarboxylation pathway > phosphatidylserine-transfer-dependent route > UPS2-Mdm35 phospholipid transfer complex
